Organism: Agrococcus jejuensis. Proteins placed by automatic annotation (unreviewed entries).

Member: glucosamine-1-phosphate N-acetyltransferase (EC 2.3.1.157); UDP-N-acetylglucosamine diphosphorylase (EC 2.7.7.23). Genes: glmU (SAMN04489720_2517, A0A1G8FKS5)
  alpha-D-glucosamine 1-phosphate + acetyl-CoA = N-acetyl-alpha-D-glucosamine 1-phosphate + CoA + H(+) [RHEA:13725]
  N-acetyl-alpha-D-glucosamine 1-phosphate + UTP + H(+) = UDP-N-acetyl-alpha-D-glucosamine + diphosphate [RHEA:13509]

Pathway: LPS lipid A biosynthesis (bacterial outer membrane biogenesis) in Agrococcus jejuensis.
